Gut microbiome atlas model msp_0917: Riboflavin metabolism
Organism: unclassified Clostridiales 5 (metagenomic species pangenome msp_0917)
4 reactions.
The model file names no subsystems; reactions are grouped by the subsystem or pathway that their identifiers have in BiGG, VMH, KEGG or MetaCyc, so a group may be only a fragment of its pathway.

1. pyrimidine phosphatase, EC 3.1.3.-
   H2O + 5-Amino-6--5-phosphoribitylaminouracil -> Phosphate + H+ + 4--1-D-Ribitylamino-5-aminouracil  (cytosol)

2. ATP:FMN adenylyltransferase, EC 2.7.7.2
   ATP + FMN -> PPi + FAD  (cytosol)

3. Riboflavin-5-phosphate phosphohydrolase (acid optimum), EC 3.1.3.2
   H2O + FMN -> Phosphate + H+ + Riboflavin  (cytosol)

4. ATP:riboflavin 5'-phosphotransferase, EC 2.7.1.26
   ATP + Riboflavin -> ADP + FMN  (cytosol)